EMBL GEMs Salinicoccus albus DSM 19776 YIM Y21: 4 hydroxyphenylacetate catabolism
Organism: Salinicoccus albus DSM 19776 YIM Y21
5 reactions and 2 genes.
The model file names no subsystems; reactions are grouped by the subsystem or pathway that their identifiers have in BiGG, VMH, KEGG or MetaCyc, so a group may be only a fragment of its pathway.

1. 4 hydroxyphenylacetate 3 monooxygenase FADH2 (4HOXPACMOF), EC 1.14.14.9
   FADH2 + O2 + 4-Hydroxyphenylacetate -> FAD + H2O + 3-4-Dihydroxyphenylacetate  (cytosol)

2. 3 4 dihydroxyphenylacetate 2 3 dioxygenase (DHPDO), EC 1.13.11.15
   O2 + 3-4-Dihydroxyphenylacetate -> H+ + 2-Hydroxy-5-carboxymethylmuconate-Semialdehyde  (cytosol)

3. 4 carboxy 2 hydroxymuconate 6 semialdehyde dehydrogenase (CMCMSAD), EC 1.2.1.60
   H2O + NAD+ + 2-Hydroxy-5-carboxymethylmuconate-Semialdehyde -> 2 H+ + NADH + 5-Carboxymethyl-2-hydroxymuconate  (cytosol)
   Genes: WP_020006744.1

4. 5 carboxymethyl 2 hydroxymuconate delta isomerase (CMHMI), EC 5.3.3.10
   5-Carboxymethyl-2-hydroxymuconate -> 5-Carboxy-2-oxohept-3-enedioate  (cytosol)

5. 5 carboxy 2 oxohept 3 enedioate decarboxylation (OPTCCL)
   H+ + 5-Carboxy-2-oxohept-3-enedioate -> CO2 + 2-Hydroxyhepta-2-4-dienedioate  (cytosol)
   Genes: WP_020007642.1

Genes: WP_020006744.1, WP_020007642.1